Pathway: Folate biosynthesis - Aceticella autotrophica
KEGG pathway aaut00790
Organism: Aceticella autotrophica (Prokaryotes > Bacteria > Clostridia > Aceticella)
The steps and any description are KEGG's general ones. This genome's genes are matched to them by orthology.
Only part of this genome's gene assignments is listed here.
Class: Metabolism > Metabolism of cofactors and vitamins

## PreQ1 biosynthesis, GTP => 7-Aminomethyl-7-deazaguanine (module M00988, complete in this genome)
1. GTP => Formamidopyrimidine nucleoside triphosphate. GTP + H2O <=> Formamidopyrimidine nucleoside triphosphate (R00428, EC 3.5.4.16). Catalysed by GTP cyclohydrolase IA: folE (ACETAC_10275).
2. Formamidopyrimidine nucleoside triphosphate => 2,5-Diaminopyrimidine nucleoside triphosphate. Formamidopyrimidine nucleoside triphosphate + H2O <=> 2,5-Diaminopyrimidine nucleoside triphosphate + Formate (R05046, EC 3.5.4.16). Catalysed by GTP cyclohydrolase IA: folE.
3. 2,5-Diaminopyrimidine nucleoside triphosphate <=> 2,5-Diamino-6-(5'-triphosphoryl-3',4'-trihydroxy-2'-oxopentyl)-amino-4-oxopyrimidine (R05048, EC 3.5.4.16). Catalysed by GTP cyclohydrolase IA: folE.
4. 2,5-Diamino-6-(5'-triphosphoryl-3',4'-trihydroxy-2'-oxopentyl)-amino-4-oxopyrimidine => 7,8-Dihydroneopterin 3'-triphosphate. 7,8-Dihydroneopterin 3'-triphosphate + H2O <=> 2,5-Diamino-6-(5'-triphosphoryl-3',4'-trihydroxy-2'-oxopentyl)-amino-4-oxopyrimidine (R04639, EC 3.5.4.16). Catalysed by GTP cyclohydrolase IA: folE.
5. 7,8-Dihydroneopterin 3'-triphosphate => 6-Carboxy-5,6,7,8-tetrahydropterin. 7,8-Dihydroneopterin 3'-triphosphate + H2O <=> 6-Carboxy-5,6,7,8-tetrahydropterin + Acetaldehyde + Triphosphate (R09959, EC 4.1.2.50). Catalysed by 6-pyruvoyltetrahydropterin/6-carboxytetrahydropterin synthase: queD (ACETAC_10260).
6. 6-Carboxy-5,6,7,8-tetrahydropterin => 7-Carboxy-7-carbaguanine. 6-Carboxy-5,6,7,8-tetrahydropterin <=> 7-Carboxy-7-carbaguanine + Ammonia (R10002, EC 4.3.99.3). Catalysed by 7-carboxy-7-deazaguanine synthase: ACETAC_05130.
7. 7-Carboxy-7-carbaguanine => 7-Cyano-7-carbaguanine. 2 ATP + Ammonia + 7-Carboxy-7-carbaguanine <=> 2 AMP + 2 Diphosphate + 7-Cyano-7-carbaguanine (R09978, EC 6.3.4.20). Catalysed by 7-cyano-7-deazaguanine synthase: queC (ACETAC_05135).
8. 7-Cyano-7-carbaguanine => 7-Aminomethyl-7-carbaguanine. 7-Aminomethyl-7-carbaguanine + 2 NADP+ <=> 7-Cyano-7-carbaguanine + 2 NADPH + 2 H+ (R07605, EC 1.7.1.13). Catalysed by 7-cyano-7-deazaguanine reductase: queF (ACETAC_07680).

## Tetrahydrofolate biosynthesis, GTP => THF (module M00126, partly present)
1. GTP => Formamidopyrimidine nucleoside triphosphate. Reaction R00428 (folE), as in step 1 of module M00988.
2. Formamidopyrimidine nucleoside triphosphate => 2,5-Diaminopyrimidine nucleoside triphosphate. Reaction R05046 (folE), as in step 2 of module M00988.
3. 2,5-Diaminopyrimidine nucleoside triphosphate => 2,5-Diamino-6-(5'-triphosphoryl-3',4'-trihydroxy-2'-oxopentyl)-amino-4-oxopyrimidine. Reaction R05048 (folE), as in step 3 of module M00988.
4. 2,5-Diamino-6-(5'-triphosphoryl-3',4'-trihydroxy-2'-oxopentyl)-amino-4-oxopyrimidine => 7,8-Dihydroneopterin 3'-triphosphate. Reaction R04639 (folE), as in step 4 of module M00988.
5. 7,8-Dihydroneopterin 3'-triphosphate => Dihydroneopterin phosphate. Reaction R04638.
6. Dihydroneopterin phosphate => 7,8-Dihydroneopterin. Reaction R04621.
- Alternative to steps 5-6: 7,8-Dihydroneopterin 3'-triphosphate => 7,8-Dihydroneopterin. 7,8-Dihydroneopterin 3'-triphosphate + 3 H2O <=> 7,8-Dihydroneopterin + 3 Orthophosphate (R04620, EC 3.1.3.1). Catalysed by alkaline phosphatase: ACETAC_01655.
7. 7,8-Dihydroneopterin => 6-(Hydroxymethyl)-7,8-dihydropterin. Reaction R03504.
8. 6-(Hydroxymethyl)-7,8-dihydropterin => 6-Hydroxymethyl-7,8-dihydropterin diphosphate. ATP + 6-(Hydroxymethyl)-7,8-dihydropterin <=> AMP + 6-Hydroxymethyl-7,8-dihydropterin diphosphate (R03503, EC 2.7.6.3). Catalysed by 2-amino-4-hydroxy-6-hydroxymethyldihydropteridine diphosphokinase: folK (ACETAC_10265).
9. From the product of step 7: 6-(Hydroxymethyl)-7,8-dihydropterin => Dihydropteroate. 6-(Hydroxymethyl)-7,8-dihydropterin + 4-Aminobenzoate <=> Dihydropteroate + H2O (R03066, EC 2.5.1.15). Catalysed by dihydropteroate synthase: folP (ACETAC_10270).
10. From the product of step 8: 6-Hydroxymethyl-7,8-dihydropterin diphosphate => Dihydropteroate. 6-Hydroxymethyl-7,8-dihydropterin diphosphate + 4-Aminobenzoate <=> Diphosphate + Dihydropteroate (R03067, EC 2.5.1.15). Catalysed by dihydropteroate synthase: folP.
11. Dihydropteroate => Dihydrofolate. ATP + Dihydropteroate + L-Glutamate <=> ADP + Orthophosphate + Dihydrofolate (R02237, EC 6.3.2.12, 6.3.2.17). Catalysed by dihydrofolate synthase / folylpolyglutamate synthase: ACETAC_02750.
12. Dihydrofolate <=> Tetrahydrofolate. Reaction R00936 or R00939.

## Molybdenum cofactor biosynthesis, GTP => molybdenum cofactor (module M00880, partly present)
1. GTP => (8S)-3',8-Cyclo-7,8-dihydroguanosine 5'-triphosphate. GTP + S-Adenosyl-L-methionine + Reduced acceptor <=> (8S)-3',8-Cyclo-7,8-dihydroguanosine 5'-triphosphate + 5'-Deoxyadenosine + L-Methionine + Acceptor (R09394, EC 4.1.99.22). Catalysed by GTP 3',8-cyclase: moaA (ACETAC_10610).
2. (8S)-3',8-Cyclo-7,8-dihydroguanosine 5'-triphosphate => Precursor Z. (8S)-3',8-Cyclo-7,8-dihydroguanosine 5'-triphosphate + H2O <=> Precursor Z + Diphosphate (R11372, EC 4.6.1.17). Catalysed by cyclic pyranopterin monophosphate synthase: moaC (ACETAC_10605).
3. Precursor Z => Molybdopterin. Reaction R09395.
4. Molybdopterin => Adenylated molybdopterin. ATP + Molybdopterin <=> Diphosphate + Adenylated molybdopterin (R09726, EC 2.7.7.75). Catalysed by molybdopterin adenylyltransferase: ACETAC_10595.
5. Adenylated molybdopterin => Molybdoenzyme molybdenum cofactor. Adenylated molybdopterin + Molybdate <=> Molybdoenzyme molybdenum cofactor + AMP + H2O (R09735, EC 2.10.1.1). Catalysed by molybdopterin molybdotransferase: ACETAC_08365, ACETAC_10615, ACETAC_10780.

## Further reactions
- GTP => 2,5-Diamino-6-(5-phospho-D-ribosylamino)pyrimidin-4(3H)-one. GTP + 4 H2O <=> Formate + 2,5-Diamino-6-(5-phospho-D-ribosylamino)pyrimidin-4(3H)-one + 2 Orthophosphate (R00425, EC 3.5.4.25). Catalysed by 3,4-dihydroxy 2-butanone 4-phosphate synthase / GTP cyclohydrolase II: ACETAC_00100.
- 7,8-Dihydroneopterin 3'-triphosphate => 6-Pyruvoyltetrahydropterin. 7,8-Dihydroneopterin 3'-triphosphate <=> 6-Pyruvoyltetrahydropterin + Triphosphate (R04286, EC 4.2.3.12). Catalysed by 6-pyruvoyltetrahydropterin/6-carboxytetrahydropterin synthase: queD.
- 4-(beta-D-Ribofuranosyl)aniline 5'-phosphate + 6-Hydroxymethyl-7,8-dihydropterin diphosphate => N-[(7,8-Dihydropterin-6-yl)methyl]-4-(beta-D-ribofuranosyl)aniline 5'-phosphate. 6-Hydroxymethyl-7,8-dihydropterin diphosphate + 4-(beta-D-Ribofuranosyl)aniline 5'-phosphate <=> N-[(7,8-Dihydropterin-6-yl)methyl]-4-(beta-D-ribofuranosyl)aniline 5'-phosphate + Diphosphate (R10339, EC 2.5.1.105). Catalysed by 7,8-dihydropterin-6-yl-methyl-4-(beta-D-ribofuranosyl)aminobenzene 5'-phosphate synthase: ACETAC_04545, ACETAC_08940.
- Tetrahydrofolate <=> THF-L-glutamate. ATP + Tetrahydrofolate + L-Glutamate <=> ADP + Orthophosphate + THF-L-glutamate (R00942, EC 6.3.2.17). Catalysed by dihydrofolate synthase / folylpolyglutamate synthase: ACETAC_02750.
- Chorismate => 4-Amino-4-deoxychorismate. Chorismate + L-Glutamine <=> 4-Amino-4-deoxychorismate + L-Glutamate (R01716, EC 2.6.1.85). Catalysed by para-aminobenzoate synthetase component II: ACETAC_04680; para-aminobenzoate synthetase component I: pabB (ACETAC_04685).
- 4-Amino-4-deoxychorismate => 4-Aminobenzoate. 4-Amino-4-deoxychorismate <=> 4-Aminobenzoate + Pyruvate (R05553, EC 4.1.3.38). Catalysed by 4-amino-4-deoxychorismate lyase: ACETAC_04690.
- THF-polyglutamate <=> THF-polyglutamate. ATP + THF-polyglutamate(n) + L-Glutamate <=> ADP + Orthophosphate + THF-polyglutamate(n+1) (R04241, EC 6.3.2.17). Catalysed by dihydrofolate synthase / folylpolyglutamate synthase: ACETAC_02750.

## Modules complete in this genome
- PreQ1 biosynthesis, GTP => 7-Aminomethyl-7-deazaguanine (M00988)
